Pyridoxamine anabolism

Organism: Medicago truncatula
Source: Plant Reactome R-MTR-1119303

Inferred computationally, by protein orthology, from the curated rice pathway; names of forms and residue numbers follow that pathway's proteins.

Part of: Cofactor biosyntheses

Steps:

(1) Pyridoxal kinase
ATP + PXL -> ADP + PXLP
Compartment: cytosol
Catalyst: LOC11430124, pyridoxal kinase activity (EC 2.7.1.35)
Where:
  PXL = pyridoxal
  PXLP = pyridoxal 5'-phosphate(2-)

Members (1): LOC11430124